# RNA processing > pre-mRNA splicing > U2-type-intron-specific major spliceosome > U2 small nuclear ribonucleoprotein particle (snRNP)

Organism: Vaccinium macrocarpon
Source: MapMan bin assignment (PLAZA 5.0)

RNA processing > pre-mRNA splicing > U2-type-intron-specific major spliceosome > U2 small nuclear ribonucleoprotein particle (snRNP) > snRNP-associated protein (SR140) (2):
- vmacro11266
- vmacro16501

RNA processing > pre-mRNA splicing > U2-type-intron-specific major spliceosome > U2 small nuclear ribonucleoprotein particle (snRNP) > U2AF pre-RNA splicing auxiliary factor heterodimer (5):
vmacro07369, vmacro14262, vmacro14375, vmacro15896, vmacro17856

RNA processing > pre-mRNA splicing > U2-type-intron-specific major spliceosome > U2 small nuclear ribonucleoprotein particle (snRNP) > protein factor (U2B) (2):
vmacro02910, vmacro14624

RNA processing > pre-mRNA splicing > U2-type-intron-specific major spliceosome > U2 small nuclear ribonucleoprotein particle (snRNP) > splicing factor 3A complex (3):
vmacro08797 vmacro07278 vmacro06541

RNA processing > pre-mRNA splicing > U2-type-intron-specific major spliceosome > U2 small nuclear ribonucleoprotein particle (snRNP) > splicing factor 3B complex (12):
- vmacro02485
- vmacro17854
- vmacro12999
- vmacro07762
- vmacro15450
- vmacro16885
- vmacro04586
- vmacro03843
- vmacro15890
- vmacro21393
- vmacro23256
- vmacro21388

RNA processing > pre-mRNA splicing > U2-type-intron-specific major spliceosome > U2 small nuclear ribonucleoprotein particle (snRNP) > pre-mRNA splicing factor (PHF5) (1):
- vmacro14602

RNA processing > pre-mRNA splicing > U2-type-intron-specific major spliceosome > U2 small nuclear ribonucleoprotein particle (snRNP) > pre-mRNA splicing factor (SPF30) (1):
- vmacro19830

RNA processing > pre-mRNA splicing > U2-type-intron-specific major spliceosome > U2 small nuclear ribonucleoprotein particle (snRNP) > pre-mRNA splicing factor (SPF31) (2):
vmacro14319, vmacro14320

RNA processing > pre-mRNA splicing > U2-type-intron-specific major spliceosome > U2 small nuclear ribonucleoprotein particle (snRNP) > pre-mRNA splicing factor (SFPS/DRT111) (2):
- vmacro03441
- vmacro03395

RNA processing > pre-mRNA splicing > U2-type-intron-specific major spliceosome > U2 small nuclear ribonucleoprotein particle (snRNP) > pre-mRNA splicing factor (SF1) (2):
- vmacro00005
- vmacro14067

Identifier: 16.2.1.2
Parent bin: RNA processing > pre-mRNA splicing > U2-type-intron-specific major spliceosome
Child terms with annotated genes: RNA processing > pre-mRNA splicing > U2-type-intron-specific major spliceosome > U2 small nuclear ribonucleoprotein particle (snRNP) > snRNP-associated protein (SR140) (2); RNA processing > pre-mRNA splicing > U2-type-intron-specific major spliceosome > U2 small nuclear ribonucleoprotein particle (snRNP) > U2AF pre-RNA splicing auxiliary factor heterodimer (5); RNA processing > pre-mRNA splicing > U2-type-intron-specific major spliceosome > U2 small nuclear ribonucleoprotein particle (snRNP) > protein factor (U2B) (2); RNA processing > pre-mRNA splicing > U2-type-intron-specific major spliceosome > U2 small nuclear ribonucleoprotein particle (snRNP) > splicing factor 3A complex (3); RNA processing > pre-mRNA splicing > U2-type-intron-specific major spliceosome > U2 small nuclear ribonucleoprotein particle (snRNP) > splicing factor 3B complex (12); RNA processing > pre-mRNA splicing > U2-type-intron-specific major spliceosome > U2 small nuclear ribonucleoprotein particle (snRNP) > pre-mRNA splicing factor (PHF5) (1); RNA processing > pre-mRNA splicing > U2-type-intron-specific major spliceosome > U2 small nuclear ribonucleoprotein particle (snRNP) > pre-mRNA splicing factor (SPF30) (1); RNA processing > pre-mRNA splicing > U2-type-intron-specific major spliceosome > U2 small nuclear ribonucleoprotein particle (snRNP) > pre-mRNA splicing factor (SPF31) (2); RNA processing > pre-mRNA splicing > U2-type-intron-specific major spliceosome > U2 small nuclear ribonucleoprotein particle (snRNP) > pre-mRNA splicing factor (SFPS/DRT111) (2); RNA processing > pre-mRNA splicing > U2-type-intron-specific major spliceosome > U2 small nuclear ribonucleoprotein particle (snRNP) > pre-mRNA splicing factor (SF1) (2)
